Organism: Homo sapiens
Evidence: text mining, prediction, high-throughput screens or automatic expansion of pathway diagrams; not curated as such by hand

Text-mined or predicted regulation:
Transcription factors without a cited paper, each regulates transcription of [this gene product]: AHR, ARID3A, ARNT, ATF2, ATF3, ATF7, BACH1, BATF, BCL11A, CDX2, CEBPB, CEBPD, CLOCK, CREB1, CREB3, CREM, CUX1, EBF1, ELF1, EOMES, ESR2, ESRRA, FOXA2, FOXK2, FOXO1, FOXP1, GABPA, GATA1, GATA4, GATA6, GFI1B, GRHL2, HHEX, HIF1A, HNF4G, HOXA9, HOXB13, HSF1, IKZF1, JUN, JUND, KDM5B, KLF4, LYL1, MAFF, MAFG, MAFK, MAX, MEF2A, MEIS1, MEIS2, MNT, MYBL2, MYC, MYCN, NANOG, NCOA1, NCOA2, NCOA3, NFE2, NFE2L2, NFIC, NME2, NR1H2, NR2F1, NR2F2, NR2F6, NR3C1, NR4A1, NR5A2, ONECUT1, OTX2, PAX5, PAX8, PBX2, PBX3, PGR, PKNOX1, POU2F2, POU4F2, POU5F1, PROX1, RBPJ, RELA, REST, RUNX2, RUNX3, RXRA, SATB1, SMAD1, SMAD3, SOX11, SOX6, SP1, SPI1, SPIB, STAT5A, TBX21, TCF12, TCF4, TCF7L2, TEAD4, TERF2, TFAP2A, TFAP4, TWIST1, XBP1, YY1, ZEB2, ZNF143, ZNF175, ZNF217, ZNF750 [ReMap, DoRothEA confidence D]; ASCL1, FOSL1, FOSL2, JUNB [JASPAR, ReMap, DoRothEA confidence C]; CEBPA, ESR1, FOXA1, GATA2, GATA3, HNF4A, SOX2, TAL1, TFAP2C, TP53 [PAZAR, ReMap, DoRothEA confidence B]; CTCF [HOCOMOCO, JASPAR, PAZAR, ReMap, DoRothEA confidence B]; E2F1, EGR1, ETS1, RUNX1, STAT1 [PAZAR, DoRothEA confidence D]; ERG, PPARG [ARACNe-GTEx, ReMap, DoRothEA confidence C]; FOS [HOCOMOCO, PAZAR, ReMap, DoRothEA confidence B]; IRF4, MYOD1, SRF, TP63 [HOCOMOCO, ReMap, DoRothEA confidence C]

Target: KALRN
Identifier: O60229
Protein name: Kalirin